# Aminoacyl-tRNA biosynthesis - Candidatus Accumulibacter phosphatis
KEGG pathway app00970
Organism: Candidatus Accumulibacter phosphatis (Prokaryotes > Bacteria > Betaproteobacteria > Accumulibacter)
Genes are placed on KEGG's reference pathway by orthology. The organism may not use every step.
Class: Genetic Information Processing > Translation

Reactions
* L-Tyrosine => L-Tyrosyl-tRNA(Tyr). ATP + L-Tyrosine + tRNA(Tyr) <=> AMP + Diphosphate + L-Tyrosyl-tRNA(Tyr) (R02918, EC 6.1.1.1). Catalysed by tyrosyl-tRNA synthetase: CAP2UW1_4005.
* L-Alanine => L-Alanyl-tRNA. ATP + L-Alanine + tRNA(Ala) <=> AMP + Diphosphate + L-Alanyl-tRNA (R03038, EC 6.1.1.7). Catalysed by alanyl-tRNA synthetase: CAP2UW1_2047.
* L-Arginine => L-Arginyl-tRNA(Arg). ATP + L-Arginine + tRNA(Arg) <=> AMP + Diphosphate + L-Arginyl-tRNA(Arg) (R03646, EC 6.1.1.19). Catalysed by arginyl-tRNA synthetase: CAP2UW1_0981.
* L-Asparaginyl-tRNA(Asn) => L-Aspartyl-tRNA(Asn). L-Asparaginyl-tRNA(Asn) + L-Glutamate + Orthophosphate + ADP <=> L-Aspartyl-tRNA(Asn) + L-Glutamine + ATP + H2O (R04212, EC 6.3.5.6). Catalysed by aspartyl-tRNA(Asn)/glutamyl-tRNA(Gln) amidotransferase subunit A: CAP2UW1_0690; aspartyl-tRNA(Asn)/glutamyl-tRNA(Gln) amidotransferase subunit B: CAP2UW1_0689; aspartyl-tRNA(Asn)/glutamyl-tRNA(Gln) amidotransferase subunit C: CAP2UW1_0691.
* L-Cysteine => L-Cysteinyl-tRNA(Cys). ATP + L-Cysteine + tRNA(Cys) <=> AMP + Diphosphate + L-Cysteinyl-tRNA(Cys) (R03650, EC 6.1.1.16). Catalysed by cysteinyl-tRNA synthetase: CAP2UW1_4264, CAP2UW1_0506.
* L-Glutamine => Glutaminyl-tRNA. ATP + L-Glutamine + tRNA(Gln) <=> AMP + Diphosphate + Glutaminyl-tRNA (R03652, EC 6.1.1.18). Catalysed by glutaminyl-tRNA synthetase: CAP2UW1_4243.
* Glutaminyl-tRNA => L-Glutamyl-tRNA(Gln). Glutaminyl-tRNA + L-Glutamate + Orthophosphate + ADP <=> L-Glutamyl-tRNA(Gln) + L-Glutamine + ATP + H2O (R03905, EC 6.3.5.7). Catalysed by aspartyl-tRNA(Asn)/glutamyl-tRNA(Gln) amidotransferase subunit A: CAP2UW1_0690; aspartyl-tRNA(Asn)/glutamyl-tRNA(Gln) amidotransferase subunit B: CAP2UW1_0689; aspartyl-tRNA(Asn)/glutamyl-tRNA(Gln) amidotransferase subunit C: CAP2UW1_0691.
* Glycine => Glycyl-tRNA(Gly). ATP + Glycine + tRNA(Gly) <=> AMP + Diphosphate + Glycyl-tRNA(Gly) (R03654, EC 6.1.1.14). Catalysed by glycyl-tRNA synthetase alpha chain: CAP2UW1_3699; glycyl-tRNA synthetase beta chain: CAP2UW1_3700.
* L-Histidine => L-Histidyl-tRNA(His). ATP + L-Histidine + tRNA(His) <=> AMP + Diphosphate + L-Histidyl-tRNA(His) (R03655, EC 6.1.1.21). Catalysed by histidyl-tRNA synthetase: CAP2UW1_2112.
* L-Isoleucine => L-Isoleucyl-tRNA(Ile). ATP + L-Isoleucine + tRNA(Ile) <=> AMP + Diphosphate + L-Isoleucyl-tRNA(Ile) (R03656, EC 6.1.1.5). Catalysed by isoleucyl-tRNA synthetase: CAP2UW1_2540.
* L-Leucine => L-Leucyl-tRNA. ATP + L-Leucine + tRNA(Leu) <=> AMP + Diphosphate + L-Leucyl-tRNA (R03657, EC 6.1.1.4). Catalysed by leucyl-tRNA synthetase: CAP2UW1_3066.
* L-Lysine => L-Lysyl-tRNA. ATP + L-Lysine + tRNA(Lys) <=> AMP + Diphosphate + L-Lysyl-tRNA (R03658, EC 6.1.1.6). Catalysed by lysyl-tRNA synthetase, class II: CAP2UW1_1029.
* L-Methionine => L-Methionyl-tRNA. ATP + L-Methionine + tRNA(Met) <=> AMP + Diphosphate + L-Methionyl-tRNA (R03659, EC 6.1.1.10). Catalysed by methionyl-tRNA synthetase: CAP2UW1_0965.
* L-Methionyl-tRNA + 10-Formyltetrahydrofolate <=> Tetrahydrofolate + N-Formylmethionyl-tRNA (R03940, EC 2.1.2.9). Catalysed by methionyl-tRNA formyltransferase: CAP2UW1_0043, CAP2UW1_3294.
* L-Phenylalanine => L-Phenylalanyl-tRNA(Phe). ATP + L-Phenylalanine + tRNA(Phe) <=> AMP + Diphosphate + L-Phenylalanyl-tRNA(Phe) (R03660, EC 6.1.1.20). Catalysed by phenylalanyl-tRNA synthetase alpha chain: CAP2UW1_1213; phenylalanyl-tRNA synthetase beta chain: CAP2UW1_1214.
* L-Proline => L-Prolyl-tRNA(Pro). ATP + L-Proline + tRNA(Pro) <=> AMP + Diphosphate + L-Prolyl-tRNA(Pro) (R03661, EC 6.1.1.15). Catalysed by prolyl-tRNA synthetase: CAP2UW1_3010.
* L-Serine => L-Seryl-tRNA(Ser). ATP + L-Serine + tRNA(Ser) <=> AMP + Diphosphate + L-Seryl-tRNA(Ser) (R03662, EC 6.1.1.11). Catalysed by seryl-tRNA synthetase: CAP2UW1_3127.
* L-Threonine => L-Threonyl-tRNA(Thr). ATP + L-Threonine + tRNA(Thr) <=> AMP + Diphosphate + L-Threonyl-tRNA(Thr) (R03663, EC 6.1.1.3). Catalysed by threonyl-tRNA synthetase: CAP2UW1_1209, CAP2UW1_4262.
* L-Tryptophan => L-Tryptophanyl-tRNA(Trp). ATP + L-Tryptophan + tRNA(Trp) <=> AMP + Diphosphate + L-Tryptophanyl-tRNA(Trp) (R03664, EC 6.1.1.2). Catalysed by tryptophanyl-tRNA synthetase: CAP2UW1_2973.
* L-Valine => L-Valyl-tRNA(Val). ATP + L-Valine + tRNA(Val) <=> AMP + Diphosphate + L-Valyl-tRNA(Val) (R03665, EC 6.1.1.9). Catalysed by valyl-tRNA synthetase: CAP2UW1_4130.
* L-Aspartate => L-Aspartyl-tRNA(Asp). tRNA(Asp) + L-Aspartate + ATP <=> L-Aspartyl-tRNA(Asp) + Diphosphate + AMP (R05577, EC 6.1.1.12). Catalysed by aspartyl-tRNA synthetase: CAP2UW1_4164.
* L-Glutamate => L-Glutamyl-tRNA(Glu). tRNA(Glu) + L-Glutamate + ATP <=> L-Glutamyl-tRNA(Glu) + Diphosphate + AMP (R05578, EC 6.1.1.17). Catalysed by glutamyl-tRNA synthetase: CAP2UW1_0495.
* L-Serine => L-Seryl-tRNA(Sec). ATP + L-Serine + tRNA(Sec) <=> AMP + Diphosphate + L-Seryl-tRNA(Sec) (R08218, EC 6.1.1.11). Catalysed by seryl-tRNA synthetase: CAP2UW1_3127.

Other genes on the map
* CAP2UW1_R0001: tRNA-Ala [K14218]
* CAP2UW1_R0056: tRNA-Ala [K14218]
* CAP2UW1_R0027: tRNA-Ala [K14218]
* CAP2UW1_R0052: tRNA-Ala [K14218]
* CAP2UW1_R0003: tRNA-Ala [K14218]
* CAP2UW1_R0032: tRNA-Arg [K14219]
* CAP2UW1_R0046: tRNA-Arg [K14219]
* CAP2UW1_R0058: tRNA-Arg [K14219]
* CAP2UW1_R0035: tRNA-Arg [K14219]
* CAP2UW1_R0034: tRNA-Asn [K14220]
* CAP2UW1_R0023: tRNA-Asp [K14221]
* CAP2UW1_R0039: tRNA-Asp [K14221]
* CAP2UW1_R0017: tRNA-Cys [K14222]
* CAP2UW1_R0037: tRNA-Gln [K14223]
* CAP2UW1_R0002: tRNA-Glu [K14224]
* CAP2UW1_R0055: tRNA-Glu [K14224]
* CAP2UW1_R0044: tRNA-Gly [K14225]
* CAP2UW1_R0016: tRNA-Gly [K14225]
* CAP2UW1_R0020: tRNA-Gly [K14225]
* CAP2UW1_R0015: tRNA-Gly [K14225]
* CAP2UW1_R0031: tRNA-His [K14226]
* CAP2UW1_R0026: tRNA-Ile [K14227]
* CAP2UW1_R0053: tRNA-Ile [K14227]
* CAP2UW1_R0019: tRNA-Leu [K14228]
* CAP2UW1_R0036: tRNA-Leu [K14228]
* CAP2UW1_R0021: tRNA-Leu [K14228]
* CAP2UW1_R0047: tRNA-Leu [K14228]
* CAP2UW1_R0049: tRNA-Leu [K14228]
* CAP2UW1_R0011: tRNA-Lys [K14229]
* CAP2UW1_R0010: tRNA-Lys [K14229]
* CAP2UW1_R0007: tRNA-Met [K14230]
* CAP2UW1_R0024: tRNA-Met [K14230]
* CAP2UW1_R0005: tRNA-Phe [K14231]
* CAP2UW1_R0012: tRNA-Pro [K14232]
* CAP2UW1_R0033: tRNA-Pro [K14232]
* CAP2UW1_R0014: tRNA-Pro [K14232]
* CAP2UW1_R0057: tRNA-Ser [K14233]
* CAP2UW1_R0040: tRNA-Ser [K14233]
* CAP2UW1_R0013: tRNA-Ser [K14233]
* CAP2UW1_R0038: tRNA-Ser [K14233]
* CAP2UW1_R0043: tRNA-Thr [K14234]
* CAP2UW1_R0041: tRNA-Thr [K14234]
* CAP2UW1_R0004: tRNA-Thr [K14234]
* CAP2UW1_R0042: tRNA-Trp [K14235]
* CAP2UW1_R0045: tRNA-Tyr [K14236]
* CAP2UW1_R0022: tRNA-Val [K14237]
* CAP2UW1_R0009: tRNA-Val [K14237]
* CAP2UW1_R0030: tRNA-Val [K14237]
